Crown root development

Organism: Panicum hallii var. hallii ("HAL2")
Source: Plant Reactome R-PHH-9030680

Inferred computationally, by protein orthology, from the curated rice pathway; names of forms and residue numbers follow that pathway's proteins.

Parent pathway: Root structure development

Steps (the source gives no order; links and order are inferred where one step's product is used by another):

Reaction 1: Expression of CRL6
Outputs: GQ55_2G368200
Compartment: nucleoplasm
Followed by: step 2

Reaction 2: Expression of IAA6
Outputs: GQ55_5G165300
Compartment: nucleoplasm
Positive regulators: GQ55_2G368200

Reaction 3: Expression of FSM
Outputs: GQ55_5G058000
Compartment: nucleoplasm

Participating genes (3): GQ55_2G368200, GQ55_5G058000, GQ55_5G165300